Organism: Spirodela polyrhiza
Source: MapMan bin assignment (PLAZA 5.0)

Dolichol-phosphate biosynthesis (5):
Spipo17G0031200, Spipo17G0040900, Spipo20G0037700, Spipo29G0029800, Spipo2G0102200

DPMS dolichol-phosphate-mannose synthase complex (3):
Spipo11G0039300 Spipo3G0111100 Spipo9G0054000

Dolichol-phosphate-glucose synthase (1):
Spipo29G0024400

Oligosaccharide precursor assembly (13):
Spipo20G0000200, Spipo3G0011600, Spipo19G0009100, Spipo9G0021000, Spipo18G0023300, Spipo23G0033100, Spipo0G0112400, Spipo3G0037100, Spipo3G0096500, Spipo5G0057600, Spipo5G0066400, Spipo5G0051600, Spipo11G0015700

Oligosaccharyl transferase (OST) complex (9):
Spipo11G0063800 Spipo14G0016900 Spipo16G0025900 Spipo16G0030700 Spipo1G0002000 Spipo1G0027500 Spipo4G0026100 Spipo5G0032900 Spipo7G0014500

Complex maturation (12):
Spipo7G0046200, Spipo15G0020400, Spipo17G0033400, Spipo13G0010700, Spipo25G0008100, Spipo3G0014400, Spipo7G0006700, Spipo9G0015200, Spipo0G0116800, Spipo1G0125900, Spipo28G0003600, Spipo12G0040600

Paucimannosidic formation (3):
Spipo13G0016200, Spipo2G0065000, Spipo23G0026200

MapMan bin: Protein modification > glycosylation > N-linked glycosylation
Identifier: 18.1.1
Parent bin: Protein modification > glycosylation
Child terms with annotated genes: Protein modification > glycosylation > N-linked glycosylation > dolichol-phosphate biosynthesis (5); Protein modification > glycosylation > N-linked glycosylation > DPMS dolichol-phosphate-mannose synthase complex (3); Protein modification > glycosylation > N-linked glycosylation > dolichol-phosphate-glucose synthase (ALG5) (1); Protein modification > glycosylation > N-linked glycosylation > dolichol-phosphate-linked oligosaccharide precursor assembly (13); Protein modification > glycosylation > N-linked glycosylation > oligosaccharyl transferase (OST) complex (9); Protein modification > glycosylation > N-linked glycosylation > complex N-glycan maturation (12); Protein modification > glycosylation > N-linked glycosylation > paucimannosidic N-glycan formation (3)
